Organism: Caenorhabditis elegans

Inferred computationally, by protein orthology, from the curated human pathway; names of forms and residue numbers follow that pathway's proteins.

Steps in order:

Step 1: Phosphorylation of Cdc25C at Ser216 by CHEK2
Inputs: ATP + Homologues of CDC25C
Outputs: ADP + Homologues of p-S216-CDC25C
Takes place in: nucleoplasm
Enzyme or catalyst: Homologues of p-S,3T-CHEK2, protein serine/threonine kinase activity (EC 2.7.11.-)
Where:
  Homologues of CDC25C = any of cdc-25.1(1-473), cdc-25.2(1-473), cdc-25.3(1-473), cdc-25.4(1-473)
  Homologues of p-S216-CDC25C = any of phospho-cdc-25.1(1-473) {O-phospho-L-serine at 216}, phospho-cdc-25.2(1-473) {O-phospho-L-serine at 216}, phospho-cdc-25.3(1-473) {O-phospho-L-serine at 216}, phospho-cdc-25.4(1-473) {O-phospho-L-serine at 216}
  Homologues of p-S,3T-CHEK2 = any of p-S,3T-CHEK2 (chkr-2), p-S,3T-CHEK2 (chk-2)
  p-S,3T-CHEK2 (chkr-2): with O-phospho-L-threonine at 68, O-phospho-L-serine at 379, O-phospho-L-threonine at 383, O-phospho-L-threonine at 387
  p-S,3T-CHEK2 (chk-2): with O-phospho-L-threonine at 68, O-phospho-L-serine at 379, O-phospho-L-threonine at 383, O-phospho-L-threonine at 387
References, PMID: 12766774, 10435585
Follows, from another pathway: p-T68-CHEK2 autophosphorylates
Next: step 2

Step 2: p-S216-CDC25C translocates to the cytosol
Inputs: Homologues of p-S216-CDC25C [nucleoplasm]
Outputs: Homologues of p-S216-CDC25C [cytosol]
References, PMID: 10330186
Follows, from another pathway: Phosphorylation of Cdc25C at Ser 216 by Chk1; p-T774-PKN1 phosphorylates CDC25C
Next: step 3

Step 3: Association of p-S216-CDC25C with 14-3-3 proteins
Inputs: Homologues of p-S216-CDC25C + 14-3-3 dimer
Outputs: p-S216-CDC25C:14-3-3 protein complex
Takes place in: cytosol
Where:
  14-3-3 dimer = any of YWHAH dimer, YWHAG dimer, SFN dimer, YWHAQ dimer, YWHAB dimer
  YWHAH dimer = complex of 2 ftt-2
  YWHAG dimer = complex of 2 Homologues of YWHAG
  Homologues of YWHAG = any of par-5, ftt-2
  SFN dimer = complex of 2 Homologues of SFN
  Homologues of SFN = any of par-5, ftt-2
  YWHAQ dimer = complex of 2 Homologues of YWHAQ
  Homologues of YWHAQ = any of par-5, ftt-2
  YWHAB dimer = complex of 2 Homologues of YWHAB
  Homologues of YWHAB = any of par-5, ftt-2
  p-S216-CDC25C:14-3-3 protein complex = complex of Homologues of p-S216-CDC25C, 14-3-3 dimer
References, PMID: 9889122, 9278512, 10330186, 11313932
Follows, from another pathway: p-T774-PKN1 phosphorylates CDC25C

Members (8): cdc-25.1, cdc-25.2, cdc-25.3, cdc-25.4, chk-2, chkr-2, ftt-2, par-5

Name of the pathway: Chk1/Chk2(Cds1) mediated inactivation of Cyclin B:Cdk1 complex
Reactome R-CEL-75035

Parent pathway: G2/M DNA damage checkpoint